A KEGG organism pathway
Organism: Proteus vulgaris (Prokaryotes > Bacteria > Enterobacteria > Proteus)
Derived from the reference map by orthology, which does not show that the pathway is active here.

[Reaction sequence 1]
Step 1: UDP-glucose => UDP-glucuronate. UDP-glucose + H2O + 2 NAD+ <=> UDP-glucuronate + 2 NADH + 2 H+ (R00286, EC 1.1.1.22). Catalysed by UDPglucose 6-dehydrogenase: CRN77_03765.
Step 2: UDP-glucuronate <=> UDP-D-galacturonate (R01385, EC 5.1.3.6). Catalysed by UDP-glucuronate 4-epimerase: CRN77_11625.

[Further reactions]
* Ascorbate => L-Ascorbate 6-phosphate. Protein N(pi)-phospho-L-histidine + Ascorbate <=> Protein histidine + L-Ascorbate 6-phosphate (R07671, EC 2.7.1.194). Catalysed by ascorbate PTS system EIIA or EIIAB component: cmtB (CRN77_10015); ascorbate PTS system EIIB component: CRN77_10020; ascorbate PTS system EIIC component: CRN77_10025.
* D-Glucuronolactone <=> D-Glucarate. D-Glucuronolactone + NAD+ + 2 H2O <=> D-Glucarate + NADH + H+ (R02957, EC 1.2.1.3). Catalysed by aldehyde dehydrogenase (NAD+): CRN77_08560.
* 2,5-Dioxopentanoate <=> 2-Oxoglutarate. 2,5-Dioxopentanoate + NADP+ + H2O <=> 2-Oxoglutarate + NADPH + H+ (R00264, EC 1.2.1.3). Catalysed by aldehyde dehydrogenase (NAD+): CRN77_08560.

Name of this pathway: Ascorbate and aldarate metabolism - Proteus vulgaris
KEGG pathway pvg00053
Class: Metabolism > Carbohydrate metabolism

[Modules complete in this genome]
* UDP-GlcA/GalA biosynthesis, UDP-Glc => UDP-GlcA => UDP-GalA (M00999)
